Organism: Utricularia gibba
Source: MapMan bin assignment (PLAZA 5.0)

Genes assigned to this bin (1):
- unitig_21.g20293

MapMan bin: Protein biosynthesis > organelle machinery > plastidial ribosome > plastidial ribosome-associated proteins > ribosome biogenesis GTPase (RgbA)
Identifier: 17.7.2.3.7
Parent bin: Protein biosynthesis > organelle machinery > plastidial ribosome > plastidial ribosome-associated proteins
